Vitamin B6 metabolism - Actinomycetospora sp. NBC_00405
KEGG pathway acty00750
Organism: Actinomycetospora sp. NBC_00405 (Prokaryotes > Bacteria > Actinomycetota > Actinomycetospora)
Projected from a reference pathway through KEGG orthologs, so not all of it need apply to this organism.
Class: Metabolism > Metabolism of cofactors and vitamins

## Reactions
2-Oxo-3-hydroxy-4-phosphobutanoate <=> O-Phospho-4-hydroxy-L-threonine. O-Phospho-4-hydroxy-L-threonine + 2-Oxoglutarate <=> 2-Oxo-3-hydroxy-4-phosphobutanoate + L-Glutamate (R05085, EC 2.6.1.52). Catalysed by phosphoserine aminotransferase: serC (OG774_14955).
Pyridoxine phosphate => Pyridoxal phosphate. Pyridoxine phosphate + Oxygen <=> Hydrogen peroxide + Pyridoxal phosphate (R00278, EC 1.4.3.5). Catalysed by pyridoxamine 5'-phosphate oxidase: pdxH (OG774_14945).
D-Ribose 5-phosphate + D-Glyceraldehyde 3-phosphate + L-Glutamine => Pyridoxal phosphate. D-Ribose 5-phosphate + D-Glyceraldehyde 3-phosphate + L-Glutamine <=> Pyridoxal phosphate + L-Glutamate + 3 H2O + Orthophosphate (R10089, EC 4.3.3.6). Catalysed by pyridoxal 5'-phosphate synthase pdxS subunit: pdxS (OG774_08650); pyridoxal 5'-phosphate synthase pdxT subunit: pdxT (OG774_08635).
O-Phospho-4-hydroxy-L-threonine => 4-Hydroxy-L-threonine. O-Phospho-4-hydroxy-L-threonine + H2O <=> 4-Hydroxy-L-threonine + Orthophosphate (R05086, EC 4.2.3.1). Catalysed by threonine synthase: thrC (OG774_00485), thrC (OG774_12035).
Pyridoxine <=> Pyridoxal. Pyridoxine + NADP+ <=> Pyridoxal + NADPH + H+ (R01708, EC 1.1.1.65). Catalysed by pyridoxine 4-dehydrogenase: OG774_02645, OG774_20815.
Pyridoxine <=> Pyridoxal. Pyridoxine + Oxygen <=> Pyridoxal + Hydrogen peroxide (R01711, EC 1.4.3.5). Catalysed by pyridoxamine 5'-phosphate oxidase: pdxH.
Pyridoxamine phosphate => Pyridoxal phosphate. Pyridoxamine phosphate + H2O + Oxygen <=> Pyridoxal phosphate + Ammonia + Hydrogen peroxide (R00277, EC 1.4.3.5). Catalysed by pyridoxamine 5'-phosphate oxidase: pdxH.
Pyridoxamine <=> Pyridoxal. Pyridoxamine + H2O + Oxygen <=> Pyridoxal + Ammonia + Hydrogen peroxide (R01710, EC 1.4.3.5). Catalysed by pyridoxamine 5'-phosphate oxidase: pdxH.

## Modules complete in this genome
Pyridoxal phosphate biosynthesis, R5P + glyceraldehyde-3P + glutamine => pyridoxal-P (M00916)
